Pathway: Starch and sucrose metabolism - Leucobacter coleopterorum
KEGG pathway leb00500
Organism: Leucobacter coleopterorum (Prokaryotes > Bacteria > Actinomycetota > Leucobacter)
Derived from the reference map by orthology, which does not show that the pathway is active here.
Only part of this genome's gene assignments is listed here.
Class: Metabolism > Carbohydrate metabolism

## Reactions
  UDP-glucose + D-Glucose 6-phosphate => alpha,alpha'-Trehalose 6-phosphate. UDP-glucose + alpha-D-Glucose 6-phosphate <=> UDP + alpha,alpha'-Trehalose 6-phosphate (R02737, EC 2.4.1.15). Catalysed by trehalose 6-phosphate synthase/phosphatase: G7066_11870.
  alpha,alpha'-Trehalose 6-phosphate => alpha,alpha-Trehalose. alpha,alpha'-Trehalose 6-phosphate + H2O <=> alpha,alpha-Trehalose + Orthophosphate (R02778, EC 3.1.3.12). Catalysed by trehalose 6-phosphate synthase/phosphatase: G7066_11870.
